Organism: Canis lupus familiaris

Ligands in cell-cell communication lists:
PTK7: listed by ConnectomeDB2025; inferred from the human pair; PMID 37354459

Receptor: ADGRD1